Organism: Oryza barthii
Source: PlantRegMap (part 6 of 6)
Method: promoter scan with the factor's binding motif, no further support

Genes with the motif in their promoter, continued:
OBART10G04190 OBART10G04270 OBART10G04350 OBART10G04410 OBART10G04420 OBART10G04480 OBART10G04500 OBART10G04520 OBART10G04540 OBART10G04600 OBART10G04710 OBART10G04740 OBART10G04750 OBART10G04770 OBART10G04940 OBART10G04950 OBART10G04990 OBART10G05000 OBART10G05010 OBART10G05170 OBART10G05310 OBART10G05340 OBART10G05400 OBART10G05480 OBART10G05540
OBART10G05560 OBART10G05610 OBART10G05630 OBART10G05640 OBART10G05650 OBART10G05720 OBART10G05760 OBART10G05780 OBART10G05840 OBART10G05850 OBART10G05930 OBART10G06020 OBART10G06050 OBART10G06110 OBART10G06130 OBART10G06160 OBART10G06210 OBART10G06310 OBART10G06320 OBART10G06370 OBART10G06430 OBART10G06530 OBART10G06570 OBART10G06610 OBART10G06650
OBART10G06660 OBART10G06670 OBART10G06780 OBART10G06800 OBART10G06840 OBART10G06870 OBART10G06890 OBART10G06900 OBART10G06980 OBART10G07010 OBART10G07040 OBART10G07060 OBART10G07070 OBART10G07100 OBART10G07110 OBART10G07120 OBART10G07130 OBART10G07150 OBART10G07210 OBART10G07230 OBART10G07270 OBART10G07280 OBART10G07310 OBART10G07410 OBART10G07440
OBART10G07480 OBART10G07550 OBART10G07570 OBART10G07620 OBART10G07640 OBART10G07660 OBART10G07670 OBART10G07690 OBART10G07720 OBART10G07800 OBART10G07850 OBART10G07860 OBART10G07870 OBART10G07920 OBART10G07930 OBART10G07940 OBART10G08040 OBART10G08070 OBART10G08120 OBART10G08140 OBART10G08150 OBART10G08180 OBART10G08230 OBART10G08240 OBART10G08250
OBART10G08260 OBART10G08270 OBART10G08310 OBART10G08340 OBART10G08360 OBART10G08380 OBART10G08390 OBART10G08440 OBART10G08450 OBART10G08510 OBART10G08550 OBART10G08560 OBART10G08660 OBART10G08670 OBART10G08680 OBART10G08690 OBART10G08700 OBART10G08720 OBART10G08740 OBART10G08760 OBART10G08770 OBART10G08780 OBART10G08810 OBART10G08870 OBART10G08880
OBART10G08890 OBART10G08900 OBART10G08920 OBART10G09000 OBART10G09020 OBART10G09040 OBART10G09060 OBART10G09070 OBART10G09080 OBART10G09090 OBART10G09110 OBART10G09120 OBART10G09130 OBART10G09140 OBART10G09150 OBART10G09170 OBART10G09220 OBART10G09230 OBART10G09240 OBART10G09250 OBART10G09260 OBART10G09300 OBART10G09350 OBART10G09360 OBART10G09370
OBART10G09380 OBART10G09390 OBART10G09460 OBART10G09490 OBART10G09510 OBART10G09520 OBART10G09560 OBART10G09610 OBART10G09620 OBART10G09650 OBART10G09670 OBART10G09730 OBART10G09740 OBART10G09750 OBART10G09810 OBART10G09820 OBART10G09880 OBART10G09950 OBART10G10080 OBART10G10110 OBART10G10140 OBART10G10180 OBART10G10190 OBART10G10220 OBART10G10250
OBART10G10260 OBART10G10300 OBART10G10320 OBART10G10380 OBART10G10430 OBART10G10480 OBART10G10530 OBART10G10540 OBART10G10550 OBART10G10570 OBART10G10590 OBART10G10600 OBART10G10620 OBART10G10630 OBART10G10700 OBART10G10750 OBART10G10770 OBART10G10780 OBART10G10810 OBART10G10840 OBART10G10870 OBART10G10880 OBART10G10890 OBART10G10910 OBART10G10960
OBART10G10970 OBART10G10990 OBART10G11050 OBART10G11090 OBART10G11110 OBART10G11130 OBART10G11150 OBART10G11170 OBART10G11210 OBART10G11220 OBART10G11250 OBART10G11260 OBART10G11270 OBART10G11280 OBART10G11300 OBART10G11340 OBART10G11380 OBART10G11400 OBART10G11440 OBART10G11460 OBART10G11470 OBART10G11480 OBART10G11510 OBART10G11520 OBART10G11590
OBART10G11640 OBART10G11650 OBART10G11660 OBART10G11670 OBART10G11690 OBART10G11740 OBART10G11750 OBART10G11760 OBART10G11770 OBART10G11780 OBART10G11790 OBART10G11830 OBART10G11920 OBART10G11970 OBART10G12040 OBART10G12110 OBART10G12130 OBART10G12140 OBART10G12150 OBART10G12180 OBART10G12200 OBART10G12210 OBART10G12220 OBART10G12230 OBART10G12240
OBART10G12250 OBART10G12260 OBART10G12310 OBART10G12320 OBART10G12340 OBART10G12350 OBART10G12360 OBART10G12370 OBART10G12390 OBART10G12400 OBART10G12410 OBART10G12430 OBART10G12440 OBART10G12470 OBART10G12480 OBART10G12490 OBART10G12510 OBART10G12530 OBART10G12540 OBART10G12580 OBART10G12600 OBART10G12620 OBART10G12640 OBART10G12670 OBART10G12690
OBART10G12700 OBART10G12710 OBART10G12780 OBART10G12820 OBART10G12840 OBART10G12960 OBART10G12970 OBART10G13000 OBART10G13010 OBART10G13020 OBART10G13030 OBART10G13040 OBART10G13100 OBART10G13120 OBART10G13140 OBART10G13150 OBART10G13160 OBART10G13170 OBART10G13180 OBART10G13190 OBART10G13220 OBART10G13250 OBART10G13260 OBART10G13310 OBART10G13320
OBART10G13370 OBART10G13440 OBART10G13450 OBART10G13490 OBART10G13520 OBART10G13530 OBART10G13640 OBART10G13650 OBART10G13680 OBART10G13690 OBART10G13720 OBART10G13740 OBART10G13800 OBART10G13810 OBART10G13830 OBART10G13840 OBART10G13860 OBART10G13880 OBART10G13890 OBART10G13920 OBART10G13930 OBART10G13950 OBART10G13980 OBART10G14040 OBART10G14060
OBART10G14090 OBART10G14100 OBART10G14110 OBART10G14120 OBART10G14130 OBART10G14150 OBART10G14220 OBART10G14230 OBART10G14250 OBART10G14300 OBART10G14310 OBART10G14320 OBART10G14330 OBART10G14410 OBART10G14420 OBART10G14430 OBART10G14440 OBART10G14450 OBART10G14500 OBART10G14540 OBART10G14560 OBART10G14570 OBART10G14580 OBART10G14620 OBART10G14640
OBART10G14650 OBART10G14670 OBART10G14700 OBART10G14730 OBART10G14780 OBART10G14790 OBART10G14830 OBART10G14850 OBART10G14860 OBART10G14890 OBART10G14920 OBART10G14930 OBART10G14960 OBART10G14970 OBART10G14980 OBART10G14990 OBART10G15000 OBART10G15010 OBART10G15020 OBART10G15030 OBART10G15040 OBART10G15050 OBART10G15060 OBART10G15070 OBART10G15080
OBART10G15090 OBART10G15120 OBART10G15180 OBART10G15200 OBART10G15230 OBART10G15240 OBART10G15260 OBART10G15270 OBART10G15280 OBART10G15290 OBART10G15310 OBART10G15320 OBART10G15350 OBART10G15360 OBART10G15370 OBART10G15400 OBART10G15440 OBART10G15450 OBART10G15470 OBART10G15480 OBART10G15520 OBART10G15550 OBART10G15560 OBART10G15610 OBART10G15620
OBART10G15630 OBART10G15640 OBART10G15650 OBART10G15660 OBART10G15670 OBART10G15710 OBART10G15740 OBART10G15760 OBART10G15810 OBART10G15820 OBART10G15830 OBART10G15850 OBART10G15900 OBART10G15920 OBART10G15940 OBART10G15960 OBART10G15970 OBART10G15980 OBART10G15990 OBART10G16000 OBART10G16010 OBART10G16020 OBART10G16030 OBART10G16040 OBART10G16050
OBART10G16060 OBART10G16070 OBART10G16090 OBART10G16140 OBART10G16220 OBART10G16240 OBART10G16250 OBART10G16260 OBART10G16270 OBART10G16300 OBART10G16360 OBART10G16420 OBART10G16530 OBART10G16570 OBART10G16610 OBART10G16630 OBART10G16660 OBART10G16710 OBART10G16720 OBART10G16750 OBART10G16900 OBART10G16930 OBART10G16940 OBART10G17000 OBART10G17050
OBART10G17070 OBART10G17080 OBART10G17190 OBART10G17210 OBART10G17220 OBART10G17240 OBART10G17250 OBART10G17330 OBART10G17340 OBART10G17400 OBART10G17410 OBART10G17420 OBART10G17430 OBART10G17480 OBART10G17490 OBART10G17520 OBART10G17560 OBART10G17590 OBART10G17660 OBART10G17680 OBART10G17730 OBART10G17740 OBART10G17760 OBART10G17770 OBART10G17810
OBART10G17850 OBART10G17860 OBART10G17870 OBART10G17890 OBART10G17930 OBART10G17940 OBART10G17950 OBART10G17960 OBART10G17970 OBART10G18000 OBART10G18020 OBART10G18050 OBART10G18060 OBART10G18070 OBART10G18080 OBART10G18110 OBART10G18130 OBART10G18200 OBART10G18210 OBART10G18220 OBART10G18250 OBART10G18300 OBART10G18330 OBART10G18420 OBART10G18430
OBART10G18440 OBART10G18470 OBART10G18480 OBART10G18490 OBART10G18500 OBART10G18560 OBART10G18580 OBART10G18600 OBART10G18650 OBART10G18690 OBART10G18770 OBART10G18780 OBART10G18800 OBART10G18820 OBART10G18840 OBART10G18870 OBART10G18900 OBART10G18970 OBART10G18980 OBART10G19000 OBART10G19010 OBART10G19050 OBART10G19140 OBART10G19200 OBART10G19210
OBART10G19240 OBART10G19340 OBART10G19350 OBART10G19360 OBART10G19400 OBART10G19420 OBART10G19460 OBART10G19470 OBART10G19480 OBART10G19490 OBART10G19510 OBART10G19550 OBART10G19560 OBART10G19570 OBART10G19590 OBART10G19600 OBART10G19700 OBART10G19720 OBART10G19730 OBART10G19740 OBART10G19760 OBART10G19800 OBART10G19840 OBART10G19860 OBART10G19870
OBART11G00110 OBART11G00120 OBART11G00140 OBART11G00220 OBART11G00270 OBART11G00280 OBART11G00330 OBART11G00340 OBART11G00350 OBART11G00400 OBART11G00410 OBART11G00450 OBART11G00480 OBART11G00510 OBART11G00540 OBART11G00560 OBART11G00580 OBART11G00590 OBART11G00630 OBART11G00640 OBART11G00700 OBART11G00720 OBART11G00750 OBART11G00770 OBART11G00840
OBART11G00900 OBART11G01050 OBART11G01080 OBART11G01190 OBART11G01200 OBART11G01210 OBART11G01230 OBART11G01250 OBART11G01260 OBART11G01290 OBART11G01320 OBART11G01340 OBART11G01370 OBART11G01390 OBART11G01460 OBART11G01500 OBART11G01510 OBART11G01520 OBART11G01530 OBART11G01540 OBART11G01640 OBART11G01650 OBART11G01660 OBART11G01670 OBART11G01680
OBART11G01700 OBART11G01740 OBART11G01760 OBART11G01790 OBART11G01810 OBART11G01820 OBART11G01830 OBART11G01860 OBART11G01930 OBART11G01950 OBART11G02040 OBART11G02070 OBART11G02090 OBART11G02100 OBART11G02130 OBART11G02210 OBART11G02360 OBART11G02420 OBART11G02440 OBART11G02470 OBART11G02480 OBART11G02490 OBART11G02500 OBART11G02570 OBART11G02640
OBART11G02660 OBART11G02670 OBART11G02680 OBART11G02690 OBART11G02780 OBART11G02800 OBART11G02860 OBART11G02930 OBART11G02940 OBART11G02950 OBART11G02960 OBART11G02970 OBART11G03000 OBART11G03050 OBART11G03110 OBART11G03130 OBART11G03160 OBART11G03170 OBART11G03190 OBART11G03200 OBART11G03220 OBART11G03260 OBART11G03270 OBART11G03290 OBART11G03300
OBART11G03310 OBART11G03370 OBART11G03440 OBART11G03500 OBART11G03510 OBART11G03550 OBART11G03560 OBART11G03580 OBART11G03630 OBART11G03640 OBART11G03700 OBART11G03710 OBART11G03730 OBART11G03760 OBART11G03780 OBART11G03790 OBART11G03810 OBART11G03820 OBART11G03840 OBART11G03850 OBART11G03860 OBART11G03900 OBART11G03920 OBART11G03990 OBART11G04010
OBART11G04030 OBART11G04070 OBART11G04080 OBART11G04120 OBART11G04130 OBART11G04140 OBART11G04160 OBART11G04180 OBART11G04230 OBART11G04240 OBART11G04290 OBART11G04310 OBART11G04330 OBART11G04340 OBART11G04350 OBART11G04360 OBART11G04400 OBART11G04490 OBART11G04500 OBART11G04510 OBART11G04540 OBART11G04570 OBART11G04660 OBART11G04690 OBART11G04720
OBART11G04750 OBART11G04760 OBART11G04770 OBART11G04790 OBART11G04800 OBART11G04810 OBART11G04830 OBART11G04930 OBART11G04940 OBART11G05030 OBART11G05050 OBART11G05060 OBART11G05080 OBART11G05100 OBART11G05200 OBART11G05210 OBART11G05250 OBART11G05320 OBART11G05350 OBART11G05370 OBART11G05400 OBART11G05410 OBART11G05420 OBART11G05430 OBART11G05440
OBART11G05460 OBART11G05490 OBART11G05510 OBART11G05540 OBART11G05570 OBART11G05590 OBART11G05610 OBART11G05620 OBART11G05630 OBART11G05650 OBART11G05670 OBART11G05680 OBART11G05700 OBART11G05720 OBART11G05740 OBART11G05810 OBART11G05830 OBART11G05870 OBART11G05900 OBART11G05910 OBART11G05920 OBART11G05930 OBART11G05940 OBART11G05980 OBART11G05990
OBART11G06000 OBART11G06010 OBART11G06040 OBART11G06080 OBART11G06090 OBART11G06100 OBART11G06160 OBART11G06230 OBART11G06240 OBART11G06300 OBART11G06310 OBART11G06320 OBART11G06430 OBART11G06460 OBART11G06470 OBART11G06530 OBART11G06560 OBART11G06630 OBART11G06680 OBART11G06690 OBART11G06740 OBART11G06760 OBART11G06770 OBART11G06780 OBART11G06790
OBART11G06810 OBART11G06820 OBART11G06860 OBART11G06900 OBART11G06920 OBART11G06930 OBART11G06940 OBART11G06970 OBART11G06990 OBART11G07000 OBART11G07070 OBART11G07120 OBART11G07130 OBART11G07140 OBART11G07150 OBART11G07160 OBART11G07170 OBART11G07210 OBART11G07280 OBART11G07290 OBART11G07300 OBART11G07400 OBART11G07460 OBART11G07480 OBART11G07490
OBART11G07550 OBART11G07640 OBART11G07670 OBART11G07690 OBART11G07700 OBART11G07750 OBART11G07760 OBART11G07810 OBART11G07820 OBART11G07830 OBART11G07850 OBART11G07870 OBART11G07900 OBART11G07910 OBART11G07940 OBART11G07960 OBART11G07990 OBART11G08030 OBART11G08060 OBART11G08080 OBART11G08100 OBART11G08220 OBART11G08260 OBART11G08270 OBART11G08290
OBART11G08310 OBART11G08320 OBART11G08340 OBART11G08350 OBART11G08360 OBART11G08390 OBART11G08400 OBART11G08420 OBART11G08480 OBART11G08490 OBART11G08550 OBART11G08560 OBART11G08600 OBART11G08620 OBART11G08690 OBART11G08700 OBART11G08710 OBART11G08720 OBART11G08750 OBART11G08820 OBART11G08830 OBART11G08860 OBART11G08870 OBART11G08950 OBART11G08960
OBART11G09060 OBART11G09080 OBART11G09090 OBART11G09100 OBART11G09110 OBART11G09130 OBART11G09150 OBART11G09170 OBART11G09190 OBART11G09220 OBART11G09230 OBART11G09280 OBART11G09310 OBART11G09340 OBART11G09400 OBART11G09490 OBART11G09500 OBART11G09560 OBART11G09570 OBART11G09640 OBART11G09650 OBART11G09670 OBART11G09690 OBART11G09700 OBART11G09810
OBART11G09820 OBART11G09840 OBART11G10000 OBART11G10020 OBART11G10030 OBART11G10080 OBART11G10180 OBART11G10290 OBART11G10310 OBART11G10360 OBART11G10410 OBART11G10440 OBART11G10460 OBART11G10490 OBART11G10530 OBART11G10570 OBART11G10580 OBART11G10630 OBART11G10730 OBART11G10740 OBART11G10770 OBART11G10780 OBART11G10850 OBART11G10870 OBART11G10880
OBART11G10890 OBART11G10900 OBART11G10970 OBART11G10980 OBART11G10990 OBART11G11030 OBART11G11050 OBART11G11080 OBART11G11090 OBART11G11110 OBART11G11150 OBART11G11160 OBART11G11220 OBART11G11290 OBART11G11300 OBART11G11320 OBART11G11330 OBART11G11370 OBART11G11570 OBART11G11580 OBART11G11590 OBART11G11630 OBART11G11640 OBART11G11690 OBART11G11700
OBART11G11730 OBART11G11770 OBART11G11780 OBART11G11790 OBART11G11880 OBART11G11970 OBART11G12030 OBART11G12040 OBART11G12060 OBART11G12110 OBART11G12120 OBART11G12130 OBART11G12190 OBART11G12300 OBART11G12370 OBART11G12450 OBART11G12490 OBART11G12530 OBART11G12610 OBART11G12620 OBART11G12630 OBART11G12640 OBART11G12660 OBART11G12670 OBART11G12680
OBART11G12720 OBART11G12730 OBART11G12740 OBART11G12750 OBART11G12840 OBART11G12930 OBART11G12940 OBART11G12950 OBART11G12960 OBART11G13050 OBART11G13060 OBART11G13080 OBART11G13090 OBART11G13240 OBART11G13250 OBART11G13320 OBART11G13340 OBART11G13350 OBART11G13390 OBART11G13430 OBART11G13440 OBART11G13470 OBART11G13480 OBART11G13500 OBART11G13510
OBART11G13520 OBART11G13550 OBART11G13590 OBART11G13630 OBART11G13640 OBART11G13650 OBART11G13680 OBART11G13690 OBART11G13720 OBART11G13750 OBART11G13930 OBART11G14020 OBART11G14150 OBART11G14190 OBART11G14200 OBART11G14240 OBART11G14260 OBART11G14290 OBART11G14320 OBART11G14330 OBART11G14410 OBART11G14480 OBART11G14540 OBART11G14550 OBART11G14580
OBART11G14630 OBART11G14750 OBART11G14760 OBART11G14810 OBART11G14820 OBART11G14830 OBART11G14840 OBART11G14940 OBART11G15050 OBART11G15080 OBART11G15110 OBART11G15200 OBART11G15220 OBART11G15240 OBART11G15250 OBART11G15260 OBART11G15270 OBART11G15300 OBART11G15320 OBART11G15350 OBART11G15360 OBART11G15400 OBART11G15420 OBART11G15430 OBART11G15440
OBART11G15490 OBART11G15520 OBART11G15540 OBART11G15550 OBART11G15570 OBART11G15580 OBART11G15590 OBART11G15630 OBART11G15650 OBART11G15660 OBART11G15670 OBART11G15700 OBART11G15720 OBART11G15790 OBART11G15810 OBART11G15820 OBART11G15840 OBART11G15860 OBART11G15880 OBART11G15890 OBART11G15900 OBART11G15910 OBART11G15950 OBART11G15960 OBART11G15990
OBART11G16010 OBART11G16030 OBART11G16040 OBART11G16050 OBART11G16060 OBART11G16080 OBART11G16130 OBART11G16150 OBART11G16200 OBART11G16210 OBART11G16260 OBART11G16270 OBART11G16280 OBART11G16310 OBART11G16320 OBART11G16340 OBART11G16360 OBART11G16370 OBART11G16380 OBART11G16450 OBART11G16480 OBART11G16490 OBART11G16510 OBART11G16520 OBART11G16550
OBART11G16570 OBART11G16580 OBART11G16590 OBART11G16620 OBART11G16680 OBART11G16700 OBART11G16710 OBART11G16730 OBART11G16750 OBART11G16870 OBART11G16900 OBART11G16930 OBART11G17040 OBART11G17050 OBART11G17060 OBART11G17120 OBART11G17200 OBART11G17240 OBART11G17260 OBART11G17290 OBART11G17330 OBART11G17340 OBART11G17400 OBART11G17420 OBART11G17450
OBART11G17500 OBART11G17520 OBART11G17540 OBART11G17550 OBART11G17560 OBART11G17610 OBART11G17660 OBART11G17700 OBART11G17710 OBART11G17720 OBART11G17760 OBART11G17810 OBART11G17850 OBART11G17900 OBART11G17910 OBART11G17950 OBART11G17970 OBART11G18000 OBART11G18030 OBART11G18080 OBART11G18110 OBART11G18120 OBART11G18130 OBART11G18150 OBART11G18170
OBART11G18180 OBART11G18190 OBART11G18230 OBART11G18240 OBART11G18290 OBART11G18310 OBART11G18330 OBART11G18340 OBART11G18350 OBART11G18380 OBART11G18400 OBART11G18520 OBART11G18550 OBART11G18590 OBART11G18620 OBART11G18630 OBART11G18670 OBART11G18690 OBART11G18710 OBART11G18720 OBART11G18740 OBART11G18750 OBART11G18770 OBART11G18790 OBART11G18830
OBART11G18850 OBART11G18870 OBART11G18890 OBART11G18940 OBART11G18950 OBART11G18960 OBART11G18980 OBART11G18990 OBART11G19030 OBART11G19060 OBART11G19120 OBART11G19130 OBART11G19210 OBART11G19220 OBART11G19230 OBART11G19240 OBART11G19280 OBART11G19290 OBART11G19310 OBART11G19370 OBART11G19380 OBART11G19400 OBART11G19420 OBART11G19460 OBART11G19510
OBART11G19600 OBART11G19630 OBART11G19680 OBART11G19710 OBART11G19730 OBART11G19740 OBART11G19800 OBART11G19840 OBART11G19870 OBART11G19880 OBART11G19910 OBART11G19930 OBART11G19950 OBART11G19980 OBART11G20010 OBART11G20020 OBART11G20030 OBART11G20060 OBART11G20070 OBART11G20080 OBART11G20100 OBART11G20140 OBART11G20200 OBART11G20210 OBART11G20240
OBART11G20290 OBART11G20300 OBART11G20320 OBART11G20340 OBART11G20390 OBART11G20400 OBART11G20410 OBART11G20450 OBART11G20500 OBART11G20510 OBART11G20520 OBART11G20540 OBART11G20570 OBART11G20660 OBART11G20670 OBART11G20710 OBART11G20720 OBART11G20770 OBART11G20800 OBART11G20830 OBART11G20920 OBART11G20940 OBART11G20950 OBART11G20980 OBART11G20990
OBART11G21010 OBART11G21020 OBART11G21040 OBART11G21050 OBART11G21060 OBART11G21080 OBART11G21100 OBART11G21170 OBART11G21230 OBART11G21280 OBART11G21430 OBART11G21460 OBART11G21480 OBART11G21570 OBART11G21620 OBART11G21690 OBART11G21700 OBART11G21710 OBART11G21740 OBART11G21770 OBART11G21800 OBART11G21820 OBART11G21850 OBART11G21890 OBART11G21910
OBART11G21960 OBART11G22010 OBART11G22040 OBART11G22150 OBART11G22200 OBART11G22210 OBART11G22310 OBART11G22430 OBART11G22460 OBART11G22530 OBART11G22550 OBART11G22560 OBART11G22570 OBART11G22600 OBART11G22640 OBART11G22650 OBART11G22660 OBART11G22730 OBART11G22850 OBART11G22880 OBART11G23000 OBART11G23070 OBART11G23080 OBART11G23110 OBART11G23120
OBART11G23130 OBART11G23200 OBART11G23310 OBART11G23380 OBART11G23390 OBART11G23400 OBART11G23470 OBART11G23490 OBART11G23500 OBART11G23510 OBART11G23590 OBART11G23610 OBART11G23620 OBART11G23630 OBART11G23640 OBART11G23660 OBART11G23730 OBART11G23780 OBART11G23840 OBART11G23870 OBART12G00020 OBART12G00040 OBART12G00050 OBART12G00120 OBART12G00130
OBART12G00140 OBART12G00180 OBART12G00240 OBART12G00260 OBART12G00300 OBART12G00310 OBART12G00320 OBART12G00420 OBART12G00430 OBART12G00440 OBART12G00450 OBART12G00470 OBART12G00480 OBART12G00510 OBART12G00570 OBART12G00630 OBART12G00660 OBART12G00680 OBART12G00690 OBART12G00730 OBART12G00790 OBART12G00830 OBART12G00920 OBART12G00960 OBART12G00980
OBART12G01040 OBART12G01060 OBART12G01070 OBART12G01090 OBART12G01110 OBART12G01190 OBART12G01220 OBART12G01230 OBART12G01240 OBART12G01250 OBART12G01260 OBART12G01280 OBART12G01360 OBART12G01370 OBART12G01390 OBART12G01410 OBART12G01430 OBART12G01440 OBART12G01450 OBART12G01470 OBART12G01650 OBART12G01660 OBART12G01680 OBART12G01750 OBART12G01810
OBART12G01820 OBART12G01830 OBART12G01880 OBART12G01890 OBART12G01940 OBART12G01980 OBART12G02000 OBART12G02030 OBART12G02080 OBART12G02090 OBART12G02130 OBART12G02150 OBART12G02190 OBART12G02260 OBART12G02280 OBART12G02290 OBART12G02310 OBART12G02340 OBART12G02360 OBART12G02370 OBART12G02380 OBART12G02410 OBART12G02420 OBART12G02460 OBART12G02490
OBART12G02510 OBART12G02560 OBART12G02570 OBART12G02590 OBART12G02620 OBART12G02700 OBART12G02750 OBART12G02760 OBART12G02770 OBART12G02780 OBART12G02800 OBART12G02810 OBART12G02880 OBART12G02900 OBART12G02910 OBART12G02950 OBART12G02970 OBART12G02980 OBART12G03000 OBART12G03020 OBART12G03040 OBART12G03050 OBART12G03060 OBART12G03070 OBART12G03100
OBART12G03120 OBART12G03210 OBART12G03250 OBART12G03270 OBART12G03290 OBART12G03300 OBART12G03310 OBART12G03320 OBART12G03370 OBART12G03420 OBART12G03440 OBART12G03450 OBART12G03510 OBART12G03530 OBART12G03540 OBART12G03550 OBART12G03580 OBART12G03640 OBART12G03650 OBART12G03660 OBART12G03670 OBART12G03690 OBART12G03710 OBART12G03730 OBART12G03750
OBART12G03790 OBART12G03800 OBART12G03810 OBART12G03820 OBART12G03850 OBART12G03880 OBART12G03950 OBART12G03970 OBART12G03980 OBART12G04000 OBART12G04030 OBART12G04040 OBART12G04050 OBART12G04080 OBART12G04090 OBART12G04110 OBART12G04120 OBART12G04130 OBART12G04140 OBART12G04160 OBART12G04180 OBART12G04190 OBART12G04200 OBART12G04230 OBART12G04270
OBART12G04310 OBART12G04320 OBART12G04340 OBART12G04370 OBART12G04400 OBART12G04430 OBART12G04440 OBART12G04450 OBART12G04520 OBART12G04590 OBART12G04600 OBART12G04630 OBART12G04650 OBART12G04670 OBART12G04680 OBART12G04690 OBART12G04700 OBART12G04720 OBART12G04790 OBART12G04820 OBART12G04830 OBART12G04840 OBART12G04850 OBART12G04860 OBART12G04900
OBART12G04910 OBART12G04920 OBART12G05020 OBART12G05040 OBART12G05090 OBART12G05110 OBART12G05120 OBART12G05180 OBART12G05200 OBART12G05260 OBART12G05290 OBART12G05300 OBART12G05330 OBART12G05350 OBART12G05360 OBART12G05410 OBART12G05430 OBART12G05440 OBART12G05460 OBART12G05470 OBART12G05600 OBART12G05660 OBART12G05680 OBART12G05690 OBART12G05720
OBART12G05730 OBART12G05740 OBART12G05790 OBART12G05970 OBART12G05980 OBART12G05990 OBART12G06000 OBART12G06040 OBART12G06140 OBART12G06200 OBART12G06210 OBART12G06240 OBART12G06280 OBART12G06300 OBART12G06360 OBART12G06370 OBART12G06380 OBART12G06430 OBART12G06460 OBART12G06480 OBART12G06490 OBART12G06530 OBART12G06550 OBART12G06580 OBART12G06610
OBART12G06630 OBART12G06640 OBART12G06650 OBART12G06680 OBART12G06700 OBART12G06710 OBART12G06720 OBART12G06740 OBART12G06750 OBART12G06790 OBART12G06830 OBART12G06840 OBART12G06850 OBART12G06860 OBART12G06900 OBART12G06920 OBART12G06970 OBART12G07060 OBART12G07070 OBART12G07100 OBART12G07130 OBART12G07160 OBART12G07190 OBART12G07200 OBART12G07220
OBART12G07260 OBART12G07270 OBART12G07290 OBART12G07300 OBART12G07400 OBART12G07410 OBART12G07420 OBART12G07440 OBART12G07450 OBART12G07470 OBART12G07490 OBART12G07540 OBART12G07550 OBART12G07580 OBART12G07590 OBART12G07610 OBART12G07710 OBART12G07750 OBART12G07760 OBART12G07780 OBART12G07800 OBART12G07840 OBART12G07850 OBART12G07870 OBART12G07880
OBART12G07900 OBART12G07910 OBART12G07930 OBART12G08040 OBART12G08080 OBART12G08110 OBART12G08120 OBART12G08130 OBART12G08150 OBART12G08170 OBART12G08240 OBART12G08270 OBART12G08300 OBART12G08320 OBART12G08340 OBART12G08360 OBART12G08370 OBART12G08410 OBART12G08450 OBART12G08470 OBART12G08560 OBART12G08570 OBART12G08580 OBART12G08610 OBART12G08620
OBART12G08650 OBART12G08730 OBART12G08760 OBART12G08790 OBART12G08800 OBART12G08820 OBART12G08830 OBART12G08840 OBART12G08850 OBART12G08880 OBART12G08890 OBART12G08900 OBART12G08960 OBART12G08990 OBART12G09020 OBART12G09040 OBART12G09050 OBART12G09060 OBART12G09120 OBART12G09160 OBART12G09170 OBART12G09220 OBART12G09250 OBART12G09260 OBART12G09290
OBART12G09320 OBART12G09330 OBART12G09360 OBART12G09380 OBART12G09410 OBART12G09450 OBART12G09460 OBART12G09470 OBART12G09500 OBART12G09510 OBART12G09520 OBART12G09560 OBART12G09570 OBART12G09650 OBART12G09660 OBART12G09690 OBART12G09750 OBART12G09820 OBART12G09840 OBART12G09970 OBART12G09980 OBART12G10000 OBART12G10010 OBART12G10040 OBART12G10110
OBART12G10180 OBART12G10200 OBART12G10230 OBART12G10290 OBART12G10320 OBART12G10330 OBART12G10550 OBART12G10600 OBART12G10680 OBART12G10690 OBART12G10730 OBART12G10820 OBART12G10890 OBART12G10910 OBART12G10930 OBART12G10970 OBART12G10980 OBART12G11030 OBART12G11160 OBART12G11190 OBART12G11210 OBART12G11240 OBART12G11250 OBART12G11320 OBART12G11460
OBART12G11470 OBART12G11480 OBART12G11540 OBART12G11550 OBART12G11630 OBART12G11680 OBART12G11700 OBART12G11730 OBART12G11740 OBART12G11760 OBART12G11770 OBART12G11820 OBART12G11830 OBART12G11840 OBART12G11860 OBART12G11890 OBART12G11950 OBART12G12070 OBART12G12080 OBART12G12090 OBART12G12140 OBART12G12150 OBART12G12190 OBART12G12230 OBART12G12260
OBART12G12270 OBART12G12300 OBART12G12360 OBART12G12440 OBART12G12480 OBART12G12490 OBART12G12610 OBART12G12620 OBART12G12640 OBART12G12680 OBART12G12700 OBART12G12710 OBART12G12720 OBART12G12790 OBART12G12800 OBART12G12820 OBART12G12830 OBART12G12900 OBART12G12920 OBART12G12950 OBART12G12960 OBART12G13010 OBART12G13030 OBART12G13040 OBART12G13060
OBART12G13070 OBART12G13080 OBART12G13110 OBART12G13130 OBART12G13200 OBART12G13210 OBART12G13220 OBART12G13230 OBART12G13240 OBART12G13260 OBART12G13270 OBART12G13280 OBART12G13320 OBART12G13340 OBART12G13350 OBART12G13360 OBART12G13390 OBART12G13470 OBART12G13520 OBART12G13530 OBART12G13540 OBART12G13550 OBART12G13640 OBART12G13650 OBART12G13660
OBART12G13680 OBART12G13720 OBART12G13730 OBART12G13740 OBART12G13820 OBART12G13830 OBART12G13860 OBART12G13870 OBART12G13880 OBART12G13890 OBART12G13950 OBART12G14030 OBART12G14060 OBART12G14170 OBART12G14220 OBART12G14250 OBART12G14260 OBART12G14270 OBART12G14320 OBART12G14340 OBART12G14380 OBART12G14400 OBART12G14430 OBART12G14440 OBART12G14460
OBART12G14470 OBART12G14490 OBART12G14540 OBART12G14560 OBART12G14590 OBART12G14600 OBART12G14610 OBART12G14620 OBART12G14640 OBART12G14650 OBART12G14700 OBART12G14740 OBART12G14770 OBART12G14820 OBART12G14830 OBART12G14840 OBART12G14880 OBART12G14890 OBART12G14910 OBART12G14930 OBART12G14940 OBART12G14970 OBART12G14990 OBART12G15000 OBART12G15010
OBART12G15040 OBART12G15090 OBART12G15100 OBART12G15110 OBART12G15180 OBART12G15190 OBART12G15220 OBART12G15260 OBART12G15270 OBART12G15320 OBART12G15330 OBART12G15340 OBART12G15350 OBART12G15440 OBART12G15450 OBART12G15470 OBART12G15490 OBART12G15500 OBART12G15510 OBART12G15520 OBART12G15530 OBART12G15540 OBART12G15550 OBART12G15570 OBART12G15590
OBART12G15630 OBART12G15720 OBART12G15740 OBART12G15770 OBART12G15790 OBART12G15820 OBART12G15920 OBART12G15930 OBART12G15980 OBART12G15990 OBART12G16000 OBART12G16060 OBART12G16070 OBART12G16090 OBART12G16100 OBART12G16120 OBART12G16140 OBART12G16150 OBART12G16160 OBART12G16170 OBART12G16200 OBART12G16220 OBART12G16230 OBART12G16240 OBART12G16250
OBART12G16270 OBART12G16280 OBART12G16300 OBART12G16310 OBART12G16320 OBART12G16330 OBART12G16370 OBART12G16380 OBART12G16390 OBART12G16450 OBART12G16530 OBART12G16540 OBART12G16600 OBART12G16610 OBART12G16620 OBART12G16630 OBART12G16640 OBART12G16650 OBART12G16660 OBART12G16690 OBART12G16720 OBART12G16730 OBART12G16750 OBART12G16790 OBART12G16840
OBART12G16860 OBART12G16870 OBART12G16900 OBART12G16920 OBART12G16980 OBART12G17050 OBART12G17100 OBART12G17180 OBART12G17220 OBART12G17230 OBART12G17240 OBART12G17250 OBART12G17280 OBART12G17380 OBART12G17390 OBART12G17410 OBART12G17420 OBART12G17430 OBART12G17490 OBART12G17520 OBART12G17550 OBART12G17570 OBART12G17580 OBART12G17640 OBART12G17650
OBART12G17690 OBART12G17700 OBART12G17740 OBART12G17790 OBART12G17800 OBART12G17820 OBART12G17860 OBART12G17870 OBART12G17890 OBART12G17910 OBART12G17920 OBART12G17930 OBART12G17960 OBART12G17970 OBART12G18000 OBART12G18010 OBART12G18020 OBART12G18050 OBART12G18060 OBART12G18070 OBART12G18080 OBART12G18090 OBART12G18150 OBART12G18160 OBART12G18190
OBART12G18230 OBART12G18240 OBART12G18260 OBART12G18270 OBART12G18290 OBART12G18310 OBART12G18320 OBART12G18370 OBART12G18390 OBART12G18400 OBART12G18420 OBART12G18430 OBART12G18460 OBART12G18470 OBART12G18480 OBART12G18530 OBART12G18630 OBART12G18680 OBART12G18700 OBART12G18740 OBART12G18790 OBART12G18810 OBART12G18850 OBART12G18860 OBART12G18870
OBART12G18880 OBART12G18910 OBART12G18920 OBART12G18930 OBART12G18940 OBART12G19000 OBART12G19040 OBART12G19070 OBART12G19090 OBART12G19130 OBART12G19140 OBART12G19150 OBART12G19160 OBART12G19200 OBART12G19220 OBART12G19280 OBART12G19290 OBART12G19300 OBART12G19310 OBART12G19320 OBART12G19340 OBART12G19360 OBART12G19370 OBART12G19420 OBART12G19440
OBART12G19450 OBART12G19460 OBART12G19470 OBART12G19480 OBART12G19540 OBART12G19590 OBART12G19600 OBART12G19650 OBART12G19660 OBART12G19670 OBART12G19690 OBART12G19700 OBART12G19730 OBART12G19740 OBART12G19810 OBART12G19900 OBART12G19920 OBART12G19940 OBART12G20050 OBART12G20060 OBART12G20090 OBART12G20150 OBART12G20170 OBART12G20180 OBART12G20270
OBART12G20280 OBARTa0025D24.13 OBARTa0026G07.2 OBARTa0026G07.21 OBARTa0033B20.6 OBARTa0044N24.18-1 OBARTa0081N18.16 PFK PSD2 PURA RBCS TOP6A

Regulon: OBART06G06020 targets
